RNA degradation - Clostridium intestinale
KEGG pathway cint03018
Organism: Clostridium intestinale (Prokaryotes > Bacteria > Clostridia > Clostridium)
Genes are placed on KEGG's reference pathway by orthology. The organism may not use every step.
Only part of this genome's gene assignments is listed here.
Class: Genetic Information Processing > Folding, sorting and degradation

The correct processing, quality control and turnover of cellular RNA molecules are critical to many aspects in the expression of genetic information. In eukaryotes, two major pathways of mRNA decay exist and both pathways are initiated by poly(A) shortening of the mRNA. In the 5' to 3' pathway, this is followed by decapping which then permits the 5' to 3' exonucleolytic degradation of transcripts. In the 3' to 5' pathway, the exosome, a large multisubunit complex, plays a key role. The exosome exists in archaeal cells, too. In bacteria, endoribonuclease E, a key enzyme involved in RNA decay and processing, organizes a protein complex called degradosome. RNase E or R interacts with the phosphate-dependent exoribonuclease polynucleotide phosphorylase, DEAD-box helicases, and additional factors in the RNA-degrading complex.

## Genes
- pfkA (HZF06_02650): 6-phosphofructokinase 1 [K00850; EC 2.7.1.11]
- eno (HZF06_05205): enolase 1/2/3 [K01689; EC 4.2.1.11]
- rho (HZF06_19590): transcription termination factor Rho [K03628]
- recQ (HZF06_04130): ATP-dependent DNA helicase RecQ [K03654; EC 5.6.2.4]
- recQ (HZF06_05005): ATP-dependent DNA helicase RecQ [K03654; EC 5.6.2.4]
- hfq (HZF06_10820): host factor-I protein [K03666]
- dnaK (HZF06_16520): molecular chaperone DnaK [K04043]
- groL (HZF06_20255): chaperonin GroEL [K04077; EC 5.6.1.7]
- rnr (HZF06_18180): ribonuclease R [K12573; EC 3.1.13.1]
- rny (HZF06_10760): ribonucrease Y [K18682; EC 3.1.-.-]
